# Thiamine metabolism - Australozyma saopauloensis
KEGG pathway asau00730
Organism: Australozyma saopauloensis (Eukaryotes > Fungi > Ascomycetes > Pichiomycetes)
The steps and any description are KEGG's general ones. This genome's genes are matched to them by orthology.
Class: Metabolism > Metabolism of cofactors and vitamins

Thiamine biosynthesis, pyridoxal-5P => TMP/thiamine/TPP (module M00898, complete in this genome)
(1) Glycine + NAD+ => ADP-5-ethyl-4-methylthiazole-2-carboxylate. NAD+ + Glycine + [Protein]-L-cysteine <=> ADP-5-ethyl-4-methylthiazole-2-carboxylate + Nicotinamide + [Protein]-dehydroalanine + 3 H2O (R10685, EC 2.4.2.60). Catalysed by cysteine-dependent adenosine diphosphate thiazole synthase: THI4 (88175411).
(2) ADP-5-ethyl-4-methylthiazole-2-carboxylate => 2-(2-Carboxy-4-methylthiazol-5-yl)ethyl phosphate. Reaction R10711. No gene is listed for this step.
(3) New starting compound: Pyridoxal phosphate => 4-Amino-2-methyl-5-(phosphooxymethyl)pyrimidine. Pyridoxal phosphate + L-Histidine <=> 4-Amino-2-methyl-5-(phosphooxymethyl)pyrimidine (R10686). Catalysed by pyrimidine precursor biosynthesis enzyme: THI13 (88171075).
(4) 4-Amino-2-methyl-5-(phosphooxymethyl)pyrimidine => 4-Amino-5-hydroxymethyl-2-methylpyrimidine diphosphate. ATP + 4-Amino-2-methyl-5-(phosphooxymethyl)pyrimidine <=> ADP + 4-Amino-5-hydroxymethyl-2-methylpyrimidine diphosphate (R04509, EC 2.7.4.7). Catalysed by hydroxymethylpyrimidine/phosphomethylpyrimidine kinase / thiaminase: THI20 (88175777).
(5) 4-Amino-5-hydroxymethyl-2-methylpyrimidine diphosphate + 2-(2-Carboxy-4-methylthiazol-5-yl)ethyl phosphate => Thiamin monophosphate. 4-Amino-5-hydroxymethyl-2-methylpyrimidine diphosphate + 2-(2-Carboxy-4-methylthiazol-5-yl)ethyl phosphate <=> Thiamin monophosphate + Diphosphate + CO2 (R10712, EC 2.5.1.3). Catalysed by thiamine-phosphate diphosphorylase / hydroxyethylthiazole kinase: THI6 (88172652).
(6) Thiamin monophosphate => Thiamine. Thiamin monophosphate + H2O <=> Thiamine + Orthophosphate (R02135, EC 3.1.3.1, 3.1.3.2). Catalysed by alkaline phosphatase: PUMCH_004153 (88175214); acid phosphatase: PUMCH_004013 (88175076), PUMCH_004494 (88175554).
(7) Thiamine => Thiamin diphosphate. ATP + Thiamine <=> AMP + Thiamin diphosphate (R00619, EC 2.7.6.2). Catalysed by thiamine pyrophosphokinase: PUMCH_005197 (88176255).

Further reactions
- 5-(2-Hydroxyethyl)-4-methylthiazole => 4-Methyl-5-(2-phosphooxyethyl)thiazole. ATP + 5-(2-Hydroxyethyl)-4-methylthiazole <=> ADP + 4-Methyl-5-(2-phosphooxyethyl)thiazole (R04448, EC 2.7.1.50). Catalysed by thiamine-phosphate diphosphorylase / hydroxyethylthiazole kinase: THI6.
- 4-Amino-5-hydroxymethyl-2-methylpyrimidine => 4-Amino-2-methyl-5-(phosphooxymethyl)pyrimidine. ATP + 4-Amino-5-hydroxymethyl-2-methylpyrimidine <=> ADP + 4-Amino-2-methyl-5-(phosphooxymethyl)pyrimidine (R03471, EC 2.7.1.49). Catalysed by hydroxymethylpyrimidine/phosphomethylpyrimidine kinase / thiaminase: THI20.
- 4-Amino-5-hydroxymethyl-2-methylpyrimidine diphosphate + 4-Methyl-5-(2-phosphooxyethyl)thiazole => Thiamin monophosphate. 4-Amino-5-hydroxymethyl-2-methylpyrimidine diphosphate + 4-Methyl-5-(2-phosphooxyethyl)thiazole <=> Diphosphate + Thiamin monophosphate (R03223, EC 2.5.1.3). Catalysed by thiamine-phosphate diphosphorylase / hydroxyethylthiazole kinase: THI6.
- Thiamin diphosphate => Thiamin triphosphate. Thiamin diphosphate + ADP <=> Thiamin triphosphate + AMP (R11319, EC 2.7.4.3). Catalysed by adenylate kinase: ADK1 (88173170).
- Thiamine => 4-Amino-5-hydroxymethyl-2-methylpyrimidine + 5-(2-Hydroxyethyl)-4-methylthiazole. Thiamine + H2O <=> 4-Amino-5-hydroxymethyl-2-methylpyrimidine + 5-(2-Hydroxyethyl)-4-methylthiazole + H+ (R02133, EC 3.5.99.2). Catalysed by hydroxymethylpyrimidine/phosphomethylpyrimidine kinase / thiaminase: THI20.
- 4-Amino-5-aminomethyl-2-methylpyrimidine => 4-Amino-5-hydroxymethyl-2-methylpyrimidine. 4-Amino-5-aminomethyl-2-methylpyrimidine + H2O <=> 4-Amino-5-hydroxymethyl-2-methylpyrimidine + Ammonia (R09993, EC 3.5.99.2). Catalysed by hydroxymethylpyrimidine/phosphomethylpyrimidine kinase / thiaminase: THI20.
- [Enzyme]-cysteine + L-Cysteine => [Enzyme]-S-sulfanylcysteine. [Enzyme]-cysteine + L-Cysteine <=> [Enzyme]-S-sulfanylcysteine + L-Alanine (R07460, EC 2.8.1.7). Catalysed by cysteine desulfurase: SPL1 (88173675).

Modules complete in this genome
- Thiamine biosynthesis, pyridoxal-5P => TMP/thiamine/TPP (M00898)
